Organism: Fervidicola ferrireducens. Proteins placed by automatic annotation (unreviewed entries).

Member: anhydro-N-acetylmuramic acid kinase (EC 2.7.1.170). Genes: anmK (AN618_05020, A0A140LD10)
  1,6-anhydro-N-acetyl-beta-muramate + ATP + H2O = N-acetyl-D-muramate 6-phosphate + ADP + H(+) [RHEA:24952]

Pathway: 1,6-anhydro-N-acetylmuramate degradation (amino-sugar metabolism) in Fervidicola ferrireducens.
